L-tryptophan biosynthesis in Empedobacter falsenii

Class: Amino-acid biosynthesis. Proteins placed by automatic annotation (unreviewed entries).

Sub-pathway: L-tryptophan from chorismate
Step 3 of 5: phosphoribosylanthranilate isomerase (EC 5.3.1.24). Genes: trpF (FH779_01050, A0A7H9DPB0), trpF (FH779_13810, A0A7H9DXM9)
  N-(5-phospho-beta-D-ribosyl)anthranilate = 1-(2-carboxyphenylamino)-1-deoxy-D-ribulose 5-phosphate [RHEA:21540]
Step 4 of 5: indole-3-glycerol-phosphate synthase (EC 4.1.1.48). Genes: trpC (FH779_01055, A0A7H9DNM2)
  1-(2-carboxyphenylamino)-1-deoxy-D-ribulose 5-phosphate + H(+) = (1S,2R)-1-C-(indol-3-yl)glycerol 3-phosphate + CO2 + H2O [RHEA:23476]
Step 5 of 5: tryptophan synthase (EC 4.2.1.20). Genes: trpB (FH779_01045, A0A7H9DP16), trpA (FH779_15610, A0A7H9DW56)
  (1S,2R)-1-C-(indol-3-yl)glycerol 3-phosphate + L-serine = D-glyceraldehyde 3-phosphate + L-tryptophan + H2O [RHEA:10532]
